A KEGG organism pathway
Organism: Paraurantiacibacter namhicola (Prokaryotes > Bacteria > Alphaproteobacteria > Paraurantiacibacter)
Projected from a reference pathway through KEGG orthologs, so not all of it need apply to this organism.

Interactions and regulation (reference wiring, genes placed by orthology)
UDPMurNAc(oyl-L-Ala-D-gamma-Glu-L-Lys-D-Ala-D-Ala) inhibits gcvA_2.
per1_1/per1_2/bla_2 inhibits beta-Lactam antibiotics.
beta-Lactam antibiotics inhibits pbpG_1/pbpG_2/mrcA, spoVD, ftsI and the complex of mdtB + mdtA + bepC.
beta-Lactam antibiotics indirectly activates A6F65_01424 [ampG].
A6F65_01424 [ampG] indirectly activates nagZ.
nagZ indirectly inhibits gcvA_2.
A6F65_01506 [bla2] inhibits beta-Lactam antibiotics.

Genes
A6F65_01424: muropeptide transporter [K08218]
nagZ (A6F65_02304): Beta-hexosaminidase [K01207; EC 3.2.1.52]
gcvA_2 (A6F65_01297): Glycine cleavage system transcriptional activator [K17850]
per1_1 (A6F65_00201): Extended-spectrum beta-lactamase PER-1 precursor [K17836; EC 3.5.2.6]
per1_2 (A6F65_01500): Extended-spectrum beta-lactamase PER-1 precursor [K17836; EC 3.5.2.6]
bla_2 (A6F65_02522): Beta-lactamase Toho-1 precursor [K17836; EC 3.5.2.6]
mdtA (A6F65_00362): Multidrug resistance protein MdtA precursor [K03585]
mdtB (A6F65_00361): Multidrug resistance protein MdtB [K18138]
bepC (A6F65_00448): Outer membrane efflux protein BepC precursor [K12340]
pbpG_1 (A6F65_00815): Penicillin-binding protein 2D [K05366; EC 2.4.99.28, 3.4.16.4]
pbpG_2 (A6F65_01158): Penicillin-binding protein 2D [K05366; EC 2.4.99.28, 3.4.16.4]
mrcA (A6F65_01824): Penicillin-binding protein 1A [K05366; EC 2.4.99.28, 3.4.16.4]
spoVD (A6F65_01641): Stage V sporulation protein D [K05515; EC 3.4.16.4]
ftsI (A6F65_02267): Peptidoglycan synthase FtsI [K03587; EC 3.4.16.4]
A6F65_01506: Metallo-beta-lactamase L1 precursor [K17837; EC 3.5.2.6]

Name of this pathway: beta-Lactam resistance - Paraurantiacibacter namhicola
KEGG pathway anh01501
Class: Human Diseases > Drug resistance: antimicrobial
